# Cell wall organisation > pectin > modification and degradation > polygalacturonase activities > polygalacturonase (QRT2)

Organism: Panicum hallii
Source: MapMan bin assignment (PLAZA 5.0)

Genes assigned to this bin (2):
- Pahal.9G041500
- Pahal.9G041300

Identifier: 21.3.5.1.1
Parent bin: Cell wall organisation > pectin > modification and degradation > polygalacturonase activities
